LPS lipid A biosynthesis in Caryophanon tenue

Class: Bacterial outer membrane biogenesis. Proteins placed by automatic annotation (unreviewed entries).

Member: glucosamine-1-phosphate N-acetyltransferase (EC 2.3.1.157); UDP-N-acetylglucosamine diphosphorylase (EC 2.7.7.23). Genes: glmU (A6M13_14830, A0A1C0YCF6)
  alpha-D-glucosamine 1-phosphate + acetyl-CoA = N-acetyl-alpha-D-glucosamine 1-phosphate + CoA + H(+) [RHEA:13725]
  N-acetyl-alpha-D-glucosamine 1-phosphate + UTP + H(+) = UDP-N-acetyl-alpha-D-glucosamine + diphosphate [RHEA:13509]
